# Pyruvate metabolism - Candidatus Enterococcus clewellii 9E7_DIV0242
KEGG pathway eclw00620
Organism: Candidatus Enterococcus clewellii 9E7_DIV0242 (Prokaryotes > Bacteria > Bacilli > Lactobacillales)
Genes are placed on KEGG's reference pathway by orthology. The organism may not use every step.
Only part of this genome's gene assignments is listed here.
Class: Metabolism > Carbohydrate metabolism

## Reactions
  Acetyl-CoA + Formate <=> Pyruvate. Acetyl-CoA + Formate <=> CoA + Pyruvate (R00212, EC 2.3.1.54). Catalysed by formate C-acetyltransferase: A5888_000426.
